A KEGG organism pathway
Organism: Botrimarina mediterranea (Prokaryotes > Bacteria > Planctomycetota > Botrimarina)
The steps and any description are KEGG's general ones. This genome's genes are matched to them by orthology.

[Reactions]
Malonyl-CoA => 3,5,7,9,11,13,15-Heptaoxo-hexadecanoyl-[acp]. 8 Malonyl-CoA + Acyl-carrier protein <=> 3,5,7,9,11,13,15-Heptaoxo-hexadecanoyl-[acp] + 8 CO2 + 8 CoA (R09258, EC 2.3.1.-). Catalysed by minimal PKS ketosynthase (KS/KS alpha): Spa11_38550.
3,5,7,9,11,13,15-Heptaoxo-hexadecanoyl-[acp] <=> 7,9,12-Octaketide intermediate 1 (R09259). Catalysed by minimal PKS ketosynthase (KS/KS alpha): Spa11_38550.
Malonamoyl-[acyl-carrier protein] + Malonyl-CoA => 18-Carbamoyl-3,5,7,9,11,13,15,17-octaoxooctadecanoyl-[acp]. Malonamoyl-[acyl-carrier protein] + 8 Malonyl-CoA <=> 18-Carbamoyl-3,5,7,9,11,13,15,17-octaoxooctadecanoyl-[acp] + 8 CO2 + 8 CoA (R11516, EC 2.3.1.260). Catalysed by minimal PKS ketosynthase (KS/KS alpha): Spa11_38550.
Malonyl-CoA => 3,5,7,9,11,13,15,17,19-Nonaoxo-eicosanoyl-[acp]. 10 Malonyl-CoA + Acyl-carrier protein <=> 3,5,7,9,11,13,15,17,19-Nonaoxo-eicosanoyl-[acp] + 10 CO2 + 10 CoA (R06643, EC 2.3.1.235, 2.3.1.-). Catalysed by minimal PKS ketosynthase (KS/KS alpha): Spa11_38550.
Acetyl-CoA + Malonyl-CoA => 3,5,7,9,11,13,15-Heptaoxo-hexadecanoyl-[acp]. Acetyl-CoA + 7 Malonyl-CoA + Acyl-carrier protein <=> 3,5,7,9,11,13,15-Heptaoxo-hexadecanoyl-[acp] + 7 CO2 + 7 CoA (R06635, EC 2.3.1.-). Catalysed by minimal PKS ketosynthase (KS/KS alpha): Spa11_38550.
Butanoyl-CoA + Malonyl-CoA => 3,5,7,9,11,13,15-Heptaoxo-octadecanoyl-[acp]. Butanoyl-CoA + 7 Malonyl-CoA + Acyl-carrier protein <=> 3,5,7,9,11,13,15-Heptaoxo-octadecanoyl-[acp] + 7 CO2 + 7 CoA (R06637, EC 2.3.1.-). Catalysed by minimal PKS ketosynthase (KS/KS alpha): Spa11_38550.
Malonyl-CoA + Propanoyl-CoA => 3,5,7,9,11,13,15,17,19-Nonaoxo-henicosanoyl-[acp]. Propanoyl-CoA + 9 Malonyl-CoA + Acyl-carrier protein <=> 3,5,7,9,11,13,15,17,19-Nonaoxo-henicosanoyl-[acp] + 9 CO2 + 9 CoA (R06644, EC 2.3.1.-). Catalysed by minimal PKS ketosynthase (KS/KS alpha): Spa11_38550.
Butanoyl-CoA + Malonyl-CoA => 3,5,7,9,11,13,15,17,19-Nonaoxo-docosanoyl-[acp]. Butanoyl-CoA + 9 Malonyl-CoA + Acyl-carrier protein <=> 3,5,7,9,11,13,15,17,19-Nonaoxo-docosanoyl-[acp] + 9 CO2 + 9 CoA (R06645, EC 2.3.1.-). Catalysed by minimal PKS ketosynthase (KS/KS alpha): Spa11_38550.

This pathway is Biosynthesis of type II polyketide backbone - Botrimarina mediterranea.
KEGG pathway bmei01056
Class: Metabolism > Metabolism of terpenoids and polyketides
